Teichoic acid biosynthesis - Halioglobus maricola
KEGG pathway halc00552
Organism: Halioglobus maricola (Prokaryotes > Bacteria > other Gammaproteobacteria > Halioglobus)
Projected from a reference pathway through KEGG orthologs, so not all of it need apply to this organism.
Class: Metabolism > Glycan biosynthesis and metabolism

## Reactions
- di-trans,poly-cis-Undecaprenyl diphosphate => di-trans,poly-cis-Undecaprenyl phosphate. di-trans,poly-cis-Undecaprenyl diphosphate + H2O <=> di-trans,poly-cis-Undecaprenyl phosphate + Orthophosphate (R05627, EC 3.6.1.27). Catalysed by undecaprenyl-diphosphatase: EY643_13020; undecaprenyl-diphosphatase: EY643_18975.
- UDP-N-acetyl-D-glucosamine + di-trans,poly-cis-Undecaprenyl phosphate => N-Acetyl-alpha-D-glucosaminyl-diphospho-ditrans,octacis-undecaprenol. UDP-N-acetyl-D-glucosamine + di-trans,poly-cis-Undecaprenyl phosphate <=> N-Acetyl-alpha-D-glucosaminyl-diphospho-ditrans,octacis-undecaprenol + UMP (R12859, EC 2.7.8.33). Catalysed by UDP-GlcNAc:undecaprenyl-phosphate/decaprenyl-phosphate GlcNAc-1-phosphate transferase: EY643_02590.
- UDP-N-acetyl-alpha-D-glucosamine => UDP-2-acetamido-4-dehydro-2,6-dideoxyglucose. UDP-N-acetyl-alpha-D-glucosamine <=> UDP-2-acetamido-4-dehydro-2,6-dideoxyglucose + H2O (R10266, EC 4.2.1.135). Catalysed by UDP-N-acetylglucosamine 4,6-dehydratase: EY643_06565.
- UDP-D-glucose + 1,2-Diacyl-sn-glycerol => alpha-Glc-DAG. UDP-D-glucose + 1,2-Diacyl-sn-glycerol <=> UDP + alpha-Glc-DAG (R12902, EC 2.4.1.337). Catalysed by 1,2-diacylglycerol 3-alpha-glucosyltransferase: EY643_02495.
